EMBL GEMs Alicycliphilus denitrificans K601: Alanine and Aspartate Metabolism
Organism: Alicycliphilus denitrificans K601
12 reactions and 19 genes.
The model file names no subsystems; reactions are grouped by the subsystem or pathway that their identifiers have in BiGG, VMH, KEGG or MetaCyc, so a group may be only a fragment of its pathway.

1. Alanine racemase, EC 5.1.1.1
   L-Alanine <=> D-Alanine  (cytosol)
   Genes: WP_013520966.1 or WP_013721211.1

2. D-Amino acid dehydrogenase, EC 1.4.99.1
   D-Alanine + Flavin adenine dinucleotide oxidized + H2O => Flavin adenine dinucleotide reduced + Ammonium + Pyruvate  (cytosol)
   Genes: WP_013520967.1

3. L-alanine transaminase, EC 2.6.1.2
   2-Oxoglutarate + L-Alanine <=> L-Glutamate + Pyruvate  (cytosol)
   Genes: WP_013520039.1 or WP_013520076.1 or WP_013722122.1

4. Aspartate transaminase, EC 2.6.1.1
   2-Oxoglutarate + L-Aspartate <=> L-Glutamate + Oxaloacetate  (cytosol)
   Genes: WP_013518998.1 or WP_013520076.1 or WP_013520208.1 or WP_013722122.1 or WP_013722554.1 or WP_013723076.1 or WP_013723228.1

5. E L-alanine-alpha-keto acid aminotransferase, EC 2.6.1.12
   L-Alanine + Oxaloacetate <=> L-Aspartate + Pyruvate  (cytosol)
   Genes: WP_013517394.1

6. Asparagine synthase (glutamine-hydrolysing), EC 6.3.5.4
   L-Aspartate + ATP + L-Glutamine + H2O => AMP + L-Asparagine + L-Glutamate + H+ + Diphosphate  (cytosol)
   Genes: WP_013721407.1

7. L-asparaginase, EC 3.5.1.38
   L-Asparagine + H2O => L-Aspartate + Ammonium  (cytosol)
   Genes: WP_013521153.1 or WP_013721639.1 or WP_013722431.1

8. Asparagine synthetase, EC 6.3.1.1
   L-Aspartate + ATP + Ammonium => AMP + L-Asparagine + H+ + Diphosphate  (cytosol)
   Genes: WP_013722431.1

9. L-aspartate oxidase, EC 1.4.3.2
   L-Aspartate + H2O + O2 => Hydrogen peroxide + Ammonium + Oxaloacetate  (cytosol)
   Genes: WP_013721543.1

10. L-aspartase, EC 4.3.1.1
   L-Aspartate => Fumarate + Ammonium  (cytosol)
   Genes: WP_013518866.1

11. Aspartate semialdehyde dehydrogenase  irreversible, EC 1.2.1.11
   4-Phospho-L-aspartate + H+ + Nicotinamide adenine dinucleotide phosphate - reduced => L-Aspartate 4-semialdehyde + Nicotinamide adenine dinucleotide phosphate + Phosphate  (cytosol)
   Genes: WP_013519947.1

12. L-asparaginase, EC 3.5.1.38
   L-Asparagine + H2O => L-Aspartate + Ammonium  (periplasm)
   Genes: WP_013722431.1